A KEGG organism pathway
Organism: Tatumella ptyseos (Prokaryotes > Bacteria > Enterobacteria > Tatumella)
Genes are placed on KEGG's reference pathway by orthology. The organism may not use every step.

[Reactions]
Trinitrotoluene => 4-Hydroxylamino-2,6-dinitrotoluene. Trinitrotoluene + 2 NADPH + 2 H+ <=> 4-Hydroxylamino-2,6-dinitrotoluene + 2 NADP+ + H2O (R08014, EC 1.-.-.-). Catalysed by nitroreductase / dihydropteridine reductase: nfnB (NCTC11468_01824); N-ethylmaleimide reductase: nemA_1 (NCTC11468_01771).
Trinitrotoluene => 4-Hydroxylamino-2,6-dinitrotoluene. Trinitrotoluene + 2 NADH + 2 H+ <=> 4-Hydroxylamino-2,6-dinitrotoluene + 2 NAD+ + H2O (R08017, EC 1.-.-.-). Catalysed by nitroreductase / dihydropteridine reductase: nfnB; N-ethylmaleimide reductase: nemA_1.
Trinitrotoluene => 2-Hydroxylamino-4,6-dinitrotoluene. Trinitrotoluene + 2 NADH + 2 H+ <=> 2-Hydroxylamino-4,6-dinitrotoluene + 2 NAD+ + H2O (R08042, EC 1.-.-.-). Catalysed by nitroreductase / dihydropteridine reductase: nfnB; N-ethylmaleimide reductase: nemA_1.

Name of this pathway: Nitrotoluene degradation - Tatumella ptyseos
KEGG pathway tpty00633
Class: Metabolism > Xenobiotics biodegradation and metabolism
